Riboflavin metabolism in Tyzzerella nexilis (metagenomic species pangenome msp_0246)
Subsystem of Gut microbiome atlas model msp_0246, a genome-scale metabolic model of Tyzzerella nexilis (metagenomic species pangenome msp_0246). It holds 7 reactions.
The model file names no subsystems; reactions are grouped by the subsystem or pathway that their identifiers have in BiGG, VMH, KEGG or MetaCyc, so a group may be only a fragment of its pathway.

1. 2,5-Diamino-6-hydroxy-4-(5-phosphoribosylamino)-pyrimidine (rxn02475), EC 3.5.4.26
   H2O + H+ + 2,5-Diamino-6-(5'-phosphoribosylamino)-4-pyrimidineone -> NH3 + 5-Amino-6--5-phosphoribosylaminouracil  (cytosol)

2. 5-amino-6-(5-phosphoribitylamino)uracil:NADP+ 1'-oxidoreductase (rxn02474), EC 1.1.1.193
   NADPH + H+ + 5-Amino-6--5-phosphoribosylaminouracil -> NADP + 5-Amino-6--5-phosphoribitylaminouracil  (cytosol)

3. pyrimidine phosphatase (rxn05039), EC 3.1.3.-
   H2O + 5-Amino-6--5-phosphoribitylaminouracil -> Phosphate + H+ + 4--1-D-Ribitylamino-5-aminouracil  (cytosol)

4. 6,7-Dimethyl-8-(1-D-ribityl)lumazine:6,7-dimethyl-8-(1-D-ribityl) (rxn03080), EC 2.5.1.9
   4--1-D-Ribitylamino-5-aminouracil + 3-4-dihydroxy-2-butanone4-phosphate <-> 2 H2O + Phosphate + H+ + 6-7-Dimethyl-8--1-D-ribityllumazine  (cytosol)

5. ATP:FMN adenylyltransferase (rxn00122), EC 2.7.7.2
   ATP + FMN -> PPi + FAD  (cytosol)

6. Riboflavin-5-phosphate phosphohydrolase (acid optimum) (rxn00391), EC 3.1.3.2
   H2O + FMN -> Phosphate + H+ + Riboflavin  (cytosol)

7. ATP:riboflavin 5'-phosphotransferase (rxn00392), EC 2.7.1.26
   ATP + Riboflavin -> ADP + FMN  (cytosol)